One subsystem of 9785 (GEMsforTrophicLevels), a genome-scale metabolic model of Loxodonta africana: 160 reactions and 192 genes.

1. HMR_3743, EC 2.3.1.13
   CoA + H+ + N-arachidonoylglycine <-> arachidonyl-CoA + glycine  (mitochondria)
   Genes: ENSLAFG00000007226 or ENSLAFG00000025895 or ENSLAFG00000028246 or ENSLAFG00000030640
   Evidence: PMID 10903396, 10079066

2. HMR_3940, EC 1.14.16.1
   O2 + phenylalanine + tetrahydrobiopterin -> dihydrobiopterin + H2O + tyrosine  (cytosol)
   Genes: PAH
   Evidence: PMID 3298976, 4074362

3. L-Tyrosine, Tetrahydrobiopterin:Oxygen Oxidoreductase (3-Hydroxylating), EC 1.14.16.2
   O2 + tetrahydrobiopterin + tyrosine -> dihydrobiopterin + H2O + L-dopa  (cytosol)
   Genes: TH

4. HMR_6730, EC 2.1.1.6
   L-dopa + SAM -> 3-O-methyldopa + H+ + SAH  (cytosol)
   Genes: LRRC51 or TOMT or COMT
   Evidence: PMID 12075857

5. HMR_6731, EC 4.1.1.28
   H+ + L-dopa -> CO2 + dopamine  (cytosol)
   Genes: DDC

6. HMR_6734
   H2O + salsolinol <-> acetaldehyde + dopamine  (cytosol)
   Evidence: PMID 8891913, 10556560

7. HMR_6765
   3-methoxytyramine + acetaldehyde <-> H2O + N-methylsalsolinol  (cytosol)
   Evidence: PMID 8891913, 10556560

8. HMR_6738
   H2O + salsolinol-1-carboxylate <-> dopamine + pyruvate  (cytosol)
   Evidence: PMID 10556560, 8891914

9. HMR_6741, EC 1.14.17.1
   ascorbate + dopamine + O2 -> dehydroascorbic acid + H2O + noradrenaline  (cytosol)
   Genes: DBH

10. HMR_6742
   4,6,7-trihydroxy-1,2,3,4-tetrahydroisoquinoline + H2O <-> formaldehyde + noradrenaline  (cytosol)
   Evidence: PMID 8891913

11. HMR_6712
   1,2,3,4-tetrahydro-beta-carboline + H2O <-> formaldehyde + tryptamine  (cytosol)
   Evidence: PMID 8891913

12. HMR_6744
   H+ + H2O + N-methyl-4,6,7-trihydroxy-1,2,3,4-tetrahydroisoquinoline <-> adrenaline + formaldehyde  (cytosol)
   Evidence: PMID 8891913

13. HMR_6745, EC 1.4.3.4
   adrenaline + H2O + O2 -> 3,4-dihydroxymandelaldehyde + H2O2 + methylamine  (cytosol)
   Genes: MAOA or MAOB

14. HMR_6753, EC 1.2.1.5
   3,4-dihydroxymandelaldehyde + H2O + NAD+ -> 3,4-dihydroxymandelate + 2 H+ + NADH  (cytosol)
   Genes: ENSLAFG00000002913 or ALDH1A3 or ENSLAFG00000016203
   Evidence: PMID 10424772, 11958479, 3466164

15. Catechol O-Methyltransferase, EC 2.1.1.6
   3,4-dihydroxymandelate + SAM <-> H+ + SAH + vanillylmandelate  (cytosol)
   Genes: LRRC51 or TOMT or COMT

16. HMR_6754, EC 1.2.1.5
   3,4-dihydroxymandelaldehyde + H2O + NADP+ -> 3,4-dihydroxymandelate + 2 H+ + NADPH  (cytosol)
   Genes: ENSLAFG00000002913 or ALDH1A3 or ENSLAFG00000016203
   Evidence: PMID 11790142, 12604221

17. HMR_6756, EC 1.1.1.1
   3,4-dihydroxymandelaldehyde + H+ + NADH <-> 3,4-dihydroxyphenylethyleneglycol + NAD+  (cytosol)
   Genes: LOC100670136 or ADHFE1 or LOC100673473 or LOC100658488 or LOC100657356

18. HMR_6757, EC 2.1.1.6
   3,4-dihydroxyphenylethyleneglycol + SAM -> 3-methoxy-4-hydroxyphenylethyleneglycol + H+ + SAH  (cytosol)
   Genes: LRRC51 or TOMT or COMT

19. HMR_6746, EC 2.1.1.6
   adrenaline + SAM -> H+ + L-metanephrine + SAH  (cytosol)
   Genes: LRRC51 or TOMT or COMT

20. L-Metanephrine:Oxygen Oxidoreductase (Deaminating) (Flavin-Containing), EC 1.4.3.4
   H2O + L-metanephrine + O2 -> 3-methoxy-4-hydroxyphenylglycolaldehyde + H2O2 + methylamine  (cytosol)
   Genes: MAOA or MAOB

21. HMR_6748, EC 1.2.1.5
   3-methoxy-4-hydroxyphenylglycolaldehyde + H2O + NAD+ -> 2 H+ + NADH + vanillylmandelate  (cytosol)
   Genes: ENSLAFG00000002913 or ALDH1A3 or ENSLAFG00000016203
   Evidence: PMID 17379813, 18621017

22. HMR_6749, EC 1.2.1.5
   3-methoxy-4-hydroxyphenylglycolaldehyde + H2O + NADP+ -> 2 H+ + NADPH + vanillylmandelate  (cytosol)
   Genes: ENSLAFG00000002913 or ALDH1A3 or ENSLAFG00000016203
   Evidence: PMID 17379813, 18621017

23. HMR_6818
   adrenaline + O2 -> adrenochrome + H+ + 2 H2O  (cytosol)

24. HMR_6819, EC 1.6.5.5
   adrenochrome-O-semiquinone + H+ + NADP+ <-> adrenochrome + NADPH  (cytosol)
   Genes: CRYZ
   Evidence: PMID 9164836

25. HMR_6820, EC 2.5.1.18
   5-S-glutathionyl-adrenochrome hydroquinone <-> adrenochrome + GSH  (cytosol)
   Genes: LOC100659524 or MGST1 or LOC100672857 or MGST2 or GSTM3 or HPGDS or GSTZ1 or LOC100666638 or ENSLAFG00000012835 or LOC135230781 or GSTK1 or GSTP1 or LOC100675090 or ENSLAFG00000025910 or LOC100674860 or LOC100668813 or LOC100670040
   Evidence: PMID 9164836, 9038184

26. HMR_6723, EC 2.5.1.18
   3-hydroxykynurenine-O-beta-D-glucoside + GSH <-> glutathionyl-3-hydroxykynurenine glucoside + H2O  (cytosol)
   Genes: LOC100659524 or MGST1 or LOC100672857 or MGST2 or GSTM3 or HPGDS or GSTZ1 or LOC100666638 or ENSLAFG00000012835 or LOC135230781 or GSTK1 or GSTP1 or LOC100675090 or ENSLAFG00000025910 or LOC100674860 or LOC100668813 or LOC100670040
   Evidence: PMID 10409626

27. HMR_6811, EC 2.5.1.18
   5-S-glutathionyl-dopamine <-> dopamine-O-quinone + GSH  (cytosol)
   Genes: LOC100659524 or MGST1 or LOC100672857 or MGST2 or GSTM3 or HPGDS or GSTZ1 or LOC100666638 or ENSLAFG00000012835 or LOC135230781 or GSTK1 or GSTP1 or LOC100675090 or ENSLAFG00000025910 or LOC100674860 or LOC100668813 or LOC100670040
   Evidence: PMID 9164836, 10903891

28. HMR_6813, EC 1.11.1.7, 1.11.1.8, 1.11.2.2
   dopamine-O-quinone + H2O2 -> dopaminochrome + H+ + 2 H2O  (cytosol)
   Genes: EPX or MPO or TPO or LPO or PRDX6

29. HMR_6814, EC 1.6.5.5
   aminochrome-O-semiquinone + NADP+ <-> dopaminochrome + NADPH  (cytosol)
   Genes: CRYZ

30. HMR_6815, EC 2.5.1.18
   5-S-glutathionyl-aminochrome reduced <-> dopaminochrome + GSH  (cytosol)
   Genes: LOC100659524 or MGST1 or LOC100672857 or MGST2 or GSTM3 or HPGDS or GSTZ1 or LOC100666638 or ENSLAFG00000012835 or LOC135230781 or GSTK1 or GSTP1 or LOC100675090 or ENSLAFG00000025910 or LOC100674860 or LOC100668813 or LOC100670040
   Evidence: PMID 9503014, 8307579, 9480897, 2034681, 2345169, 8276420, 8473333, 1885604, 7587384, 8617495, 7789971, 9396740, 9417084, 8703034, 9278457, 10783391, 12618591, 12042665, 12720545, 14742434

31. HMR_6817, EC 1.6.5.5
   dopaminochrome + H+ + NADPH <-> leukoaminochrome + NADP+  (cytosol)
   Genes: CRYZ
   Evidence: PMID 9164836

32. HMR_6824, EC 2.5.1.18
   5-S-glutathionyl-noradrenochrome hydroquinone <-> GSH + noradrenochrome  (cytosol)
   Genes: LOC100659524 or MGST1 or LOC100672857 or MGST2 or GSTM3 or HPGDS or GSTZ1 or LOC100666638 or ENSLAFG00000012835 or LOC135230781 or GSTK1 or GSTP1 or LOC100675090 or ENSLAFG00000025910 or LOC100674860 or LOC100668813 or LOC100670040
   Evidence: PMID 9038184, 9164836

33. HMR_6883, EC 2.5.1.18
   5-S-glutathionyl-L-dopa <-> GSH + L-dopaquinone  (cytosol)
   Genes: LOC100659524 or MGST1 or LOC100672857 or MGST2 or GSTM3 or HPGDS or GSTZ1 or LOC100666638 or ENSLAFG00000012835 or LOC135230781 or GSTK1 or GSTP1 or LOC100675090 or ENSLAFG00000025910 or LOC100674860 or LOC100668813 or LOC100670040
   Evidence: PMID 10903891

34. HMR_6886, EC 2.5.1.18
   5-S-glutathionyl-dopachrome hydroquinone <-> GSH + L-dopachrome  (cytosol)
   Genes: LOC100659524 or MGST1 or LOC100672857 or MGST2 or GSTM3 or HPGDS or GSTZ1 or LOC100666638 or ENSLAFG00000012835 or LOC135230781 or GSTK1 or GSTP1 or LOC100675090 or ENSLAFG00000025910 or LOC100674860 or LOC100668813 or LOC100670040
   Evidence: PMID 10903891

35. HMR 6876
   2-carboxy-2,3-dihydro-5,6-dihydroxyindole + L-dopaquinone <-> L-dopa + L-dopachrome  (cytosol)
   Evidence: PMID 11744399

36. HMR_6878
   5-(S-L-cysteinyl)-dopaquinone + L-dopa <-> 5-S-cysteinyldopa + L-dopaquinone  (cytosol)
   Evidence: PMID 10903891

37. HMR_6877
   5-S-cysteinyldopa <-> cysteine + L-dopaquinone  (cytosol)
   Evidence: PMID 8931873, 8819121

38. HMR_6875
   2-carboxy-2,3-dihydro-5,6-dihydroxyindole + H+ <-> L-dopaquinone  (cytosol)
   Evidence: PMID 11744399

39. HMR_6880
   1,4-benzothiazine-O-quinonimine + 5-S-cysteinyldopa <-> 3,4-dihydro-1,4-benzothiazine-3-carboxylate + 5-(S-L-cysteinyl)-dopaquinone  (cytosol)
   Evidence: PMID 10490271, 10806337

40. HMR_6881
   3,4-dihydro-1,4-benzothiazine-3-carboxylate -> benzothiazine + CO2 + H+  (cytosol)
   Evidence: PMID 10806337, 10490271

41. HMR_6882
   3,5-dihydroxy-3,4-dihydro-1,4-benzothiazine <-> benzothiazine + H2O  (cytosol)
   Evidence: PMID 10806337, 10490271

42. HMR_6879
   1,4-benzothiazine-O-quinonimine + H+ + H2O <-> 5-(S-L-cysteinyl)-dopaquinone  (cytosol)
   Evidence: PMID 10490271, 10806337

43. HMR_6885, EC 1.6.5.5
   L-dopachrome + NADPH <-> dopachrome-O-semiquinone + H+ + NADP+  (cytosol)
   Genes: CRYZ
   Evidence: PMID 12582999, 10903891

44. HMR_6888, EC 5.3.3.12
   L-dopachrome -> 5,6-dihydroxyindole-2-carboxylate  (cytosol)
   Genes: DCT

45. HMR_6889, EC 1.1.3.-, 1.14.18.1
   5,6-dihydroxyindole-2-carboxylate + O2 -> 5,6-indolequinone-2-carboxylate + H2O2  (cytosol)
   Genes: TYRP1 or TYR
   Evidence: PMID 11171088

46. HMR_6823, EC 1.6.5.5
   H+ + NADP+ + noradrenochrome-O-semiquinone <-> NADPH + noradrenochrome  (cytosol)
   Genes: CRYZ
   Evidence: PMID 9164836

47. HMR_6807
   6,7-dihydroxy-1,2,3,4-tetrahydroisoquinoline + H2O <-> dopamine + formaldehyde  (cytosol)
   Evidence: PMID 8891913

48. HMR_6758, EC 1.4.3.4, 1.4.3.6, 1.4.3.21, 1.4.3.22
   dopamine + H2O + O2 -> 3,4-dihydroxyphenylacetaldehyde + H+ + H2O2 + NH3  (cytosol)
   Genes: MAOA or LOC100673883 or AOC1 or MAOB or LOC100668068

49. HMR_6759, EC 4.2.1.78
   3,4-dihydroxyphenylacetaldehyde + dopamine <-> H2O + norlaudanosoline  (cytosol)
   Evidence: PMID 8891913, 10556560

50. HMR_6760, EC 1.2.1.5
   3,4-dihydroxyphenylacetaldehyde + H2O + NAD+ -> 3,4-dihydroxyphenylacetate + 2 H+ + NADH  (cytosol)
   Genes: ENSLAFG00000002913 or ALDH1A3 or ENSLAFG00000016203

51. HMR_6762, EC 2.1.1.6
   3,4-dihydroxyphenylacetate + SAM -> H+ + homovanillate + SAH  (cytosol)
   Genes: LRRC51 or TOMT or COMT

52. HMR_6761, EC 1.2.1.5
   3,4-dihydroxyphenylacetaldehyde + H2O + NADP+ -> 3,4-dihydroxyphenylacetate + 2 H+ + NADPH  (cytosol)
   Genes: ENSLAFG00000002913 or ALDH1A3 or ENSLAFG00000016203

53. HMR_6763, EC 2.1.1.6
   dopamine + SAM -> 3-methoxytyramine + H+ + SAH  (cytosol)
   Genes: LRRC51 or TOMT or COMT

54. HMR_6764, EC 1.4.3.4
   3-methoxytyramine + H2O + O2 -> 3-methoxy-4-hydroxyphenylacetaldehyde + H+ + H2O2 + NH3  (cytosol)
   Genes: MAOA or MAOB

55. HMR_6766, EC 1.2.1.5
   3-methoxy-4-hydroxyphenylacetaldehyde + H2O + NAD+ -> 2 H+ + homovanillate + NADH  (cytosol)
   Genes: ENSLAFG00000002913 or ALDH1A3 or ENSLAFG00000016203
   Evidence: PMID 17379813, 18621017

56. HMR_6767, EC 1.2.1.5
   3-methoxy-4-hydroxyphenylacetaldehyde + H2O + NADP+ -> 2 H+ + homovanillate + NADPH  (cytosol)
   Genes: ENSLAFG00000002913 or ALDH1A3 or ENSLAFG00000016203
   Evidence: PMID 1898068

57. HMR_6808, EC 1.11.1.7
   dopamine + H2O2 -> dopamine-O-quinone + 2 H2O  (cytosol)
   Genes: EPX or PXDN or LPO or PRDX6
   Evidence: PMID 9164836

58. HMR_6711, EC 2.1.1.49
   SAM + tryptamine -> H+ + N-methyltryptamine + SAH  (cytosol)
   Genes: INMT

59. HMR_6713, EC 1.4.3.4, 1.4.3.22
   H2O + O2 + tryptamine -> H+ + H2O2 + indole-3-acetaldehyde + NH3  (cytosol)
   Genes: MAOA or AOC1 or MAOB or LOC100668068

60. HMR_6714, EC 1.2.1.3
   H2O + indole-3-acetaldehyde + NAD+ -> 2 H+ + indoleacetate + NADH  (cytosol)
   Genes: ALDH3A2 or ALDH9A1 or ALDH2 or ALDH7A1 or ALDH1B1

61. HMR_6715, EC 2.1.1.6
   indoleacetate + SAM -> methyl-indole-3-acetate + SAH  (cytosol)
   Genes: LRRC51 or TOMT or COMT
   Evidence: PMID 8527006

62. HMR_6743, EC 2.1.1.28
   noradrenaline + SAM -> adrenaline + H+ + SAH  (cytosol)
   Genes: PNMT

63. HMR_6750, EC 2.1.1.6
   noradrenaline + SAM -> H+ + normetanephrine + SAH  (cytosol)
   Genes: LRRC51 or TOMT or COMT

64. HMR_6751, EC 1.4.3.4
   H2O + normetanephrine + O2 -> 3-methoxy-4-hydroxyphenylglycolaldehyde + H+ + H2O2 + NH3  (cytosol)
   Genes: MAOA or MAOB

65. HMR_6752, EC 1.4.3.4
   H2O + noradrenaline + O2 -> 3,4-dihydroxymandelaldehyde + H+ + H2O2 + NH3  (cytosol)
   Genes: MAOA or MAOB

66. HMR_6822
   noradrenaline -> 5 H+ + noradrenochrome  (cytosol)

67. L-Tyrosine:Oxygen Oxidoreductase, EC 1.14.18.1
   2 H+ + O2 + tyrosine -> H2O + L-dopa  (cytosol)
   Genes: TYR

68. HMR_6768, EC 2.6.1.1, 2.6.1.5, 2.6.1.57
   AKG + tyrosine -> 4-hydroxyphenylpyruvate + glutamate  (cytosol)
   Genes: GOT2 or GOT1 or TAT
   Evidence: PMID 15865, 3207426, 4396841, 7719646, 7999802

69. HMR_6771, EC 5.3.2.1
   4-hydroxyphenylpyruvate -> 2-hydroxy-3-(4-hydroxyphenyl)propenoate  (cytosol)
   Genes: MIF

70. HMR_6772, EC 1.13.11.27
   4-hydroxyphenylpyruvate + O2 -> CO2 + homogentisate  (cytosol)
   Genes: HPD
   Evidence: PMID 2014797, 3037254, 4627454

71. HMR_6774, EC 1.13.11.5
   homogentisate + O2 -> 4-maleylacetoacetate + H+  (cytosol)
   Genes: HGD
   Evidence: PMID 7705358, 9244427

72. HMR_6776, EC 5.2.1.2
   4-maleylacetoacetate -> fumarylacetoacetate  (cytosol)
   Genes: GSTZ1

73. HMR_6778, EC 3.7.1.2
   fumarylacetoacetate + H2O -> acetoacetate + fumarate + H+  (cytosol)
   Genes: FAH
   Evidence: PMID 8364576

74. (R)-4-Hydroxyphenyllactate Dehydrogenase, EC 1.1.1.222, 1.1.1.237
   4-hydroxyphenylpyruvate + H+ + NADH -> 4-hydroxyphenyllactate + NAD+  (cytosol)

75. HMR_6783
   4-hydroxyphenyllactate -> 4-coumarate + H2O  (cytosol)

76. HMR_6784, EC 6.2.1.12
   4-coumarate + ATP + CoA -> 4-coumaroyl-CoA + AMP + PPi  (cytosol)

77. HMR 6785
   4-coumaroyl-CoA + CoA + H2O + NAD+ -> 4-hydroxybenzoyl-CoA + acetyl-CoA + H+ + NADH  (cytosol)

78. 4-Hydroxybenzoyl Coenzyme A Hydrolase, EC 3.1.2.23
   4-hydroxybenzoyl-CoA + H2O -> 4-hydroxybenzoate + CoA + H+  (cytosol)

79. HMR_4222, EC 2.6.1.7
   4-hydroxy-2-quinolinecarboxylic acid + glutamate + H2O <-> AKG + kynurenine  (cytosol)
   Genes: KYAT3 or AADAT or KYAT1
   Evidence: PMID 10756023

80. HMR_4244, EC 2.6.1.7
   3-hydroxy-L-kynurenine + AKG -> 4-(2-amino-3-hydroxyphenyl)-2,4-dioxobutanoate + glutamate  (cytosol)
   Genes: KYAT3 or AADAT or KYAT1
   Evidence: PMID 1017797

81. HMR_4245
   4-(2-amino-3-hydroxyphenyl)-2,4-dioxobutanoate -> H2O + xanthurenate  (cytosol)
   Evidence: PMID 18124509, 6027578

82. HMR_4246, EC 2.6.1.7
   3-hydroxy-L-kynurenine + AKG <-> glutamate + H2O + xanthurenate  (cytosol)
   Genes: KYAT3 or AADAT or KYAT1
   Evidence: PMID 10559215, 8908429

83. HMR_6722, EC 2.6.1.-
   3-hydroxykynurenine-O-beta-D-glucoside + AKG <-> glutamate + H2O + xanthurenate-8-O-beta-D-glucoside  (cytosol)
   Genes: GOT1L1
   Evidence: PMID 10409626

84. HMR_6725, EC 2.6.1.1, 2.6.1.5, 2.6.1.57
   AKG + phenylalanine <-> glutamate + phenylpyruvate  (cytosol)
   Genes: GOT2 or GOT1 or TAT

85. HMR_6726, EC 1.13.11.27
   O2 + phenylpyruvate -> 2-hydroxyphenylacetate + CO2  (cytosol)
   Genes: HPD

86. HMR_6727, EC 5.3.2.1
   phenylpyruvate -> 2-hydroxy-3-phenylpropenoate  (cytosol)
   Genes: MIF

87. HMR_4248
   H+ + oxo-xanthurenate <-> xanthurenate  (cytosol)
   Evidence: PMID 8986443, 8908429

88. HMR_4220, EC 1.14.13.9
   3-hydroxy-L-kynurenine + H2O + NADP+ <-> H+ + kynurenine + NADPH + O2  (cytosol)
   Genes: KMO

89. HMR_4224, EC 3.7.1.3
   H2O + kynurenine -> alanine + anthranilate + H+  (cytosol)
   Genes: KYNU
   Evidence: PMID 12850267, 2243296, 2732805, 377059, 501446, 6027578, 6466295

90. HMR_6720
   2 H+ + kynurenine + UDP-glucuronate -> 3-hydroxykynurenine-O-beta-D-glucoside + UDP  (cytosol)

91. HMR_6721, EC 3.5.4.-
   3-hydroxykynurenine-O-beta-D-glucoside + NADH -> 4-(2-amino-3-hydroxyphenyl)-4-oxobutanoic acid-O-glucoside + NAD+ + NH3  (cytosol)
   Evidence: PMID 10409626

92. HMR_6770, EC 1.4.3.2
   H2O + O2 + tyrosine -> 4-hydroxyphenylpyruvate + H+ + H2O2 + NH3  (cytosol)
   Genes: IL4I1
   Evidence: PMID 15865, 3207426, 4396841, 7719646, 7999802

93. HMR_6787, EC 4.1.1.28
   H+ + tyrosine -> CO2 + tyramine  (cytosol)
   Genes: DDC

94. HMR_6788, EC 2.1.1.49, 2.1.1.6
   SAM + tyramine -> H+ + N-methyltyramine + SAH  (cytosol)
   Genes: INMT or LRRC51 or TOMT or COMT
   Evidence: PMID 9813302, 10552930

95. HMR_6802, EC 2.1.1.-
   N-methyltyramine + SAM -> H+ + hordenine + SAH  (cytosol)

96. HMR_6803, EC 1.14.18.1
   hordenine + O2 -> H2O + N,N-dimethyldopaminequinone  (cytosol)
   Genes: TYR
   Evidence: PMID 10620346

97. HMR_6806
   2 H+ + N,N-dimethylindoliumolate <-> N,N-dimethyldopaminequinone  (cytosol)
   Evidence: PMID 10620346

98. HMR_6789, EC 1.4.3.4, 1.4.3.21
   H2O + O2 + tyramine -> 4-hydroxyphenylacetaldehyde + H+ + H2O2 + NH3  (cytosol)
   Genes: MAOA or LOC100673883 or AOC1 or MAOB or LOC100668068

99. HMR_6790, EC 1.2.1.5
   4-hydroxyphenylacetaldehyde + H2O + NAD+ -> 4-hydroxyphenylacetate + 2 H+ + NADH  (cytosol)
   Genes: ENSLAFG00000002913 or ALDH1A3 or ENSLAFG00000016203

100. HMR_6792
   4-hydroxy-3-nitrophenylacetate + 2 H+ <-> 4-hydroxyphenylacetate + nitrite  (cytosol)
   Evidence: PMID 9586954

101. HMR_6791, EC 1.2.1.5
   4-hydroxyphenylacetaldehyde + H2O + NADP+ -> 4-hydroxyphenylacetate + 2 H+ + NADPH  (cytosol)
   Genes: ENSLAFG00000002913 or ALDH1A3 or ENSLAFG00000016203

102. L-Tyrosine, L-Dopa:Oxygen Oxidoreductase, EC 1.14.18.1
   O2 + tyrosine -> H2O + L-dopaquinone  (cytosol)
   Genes: TYR

103. HMR_4225, EC 3.7.1.3
   3-hydroxy-L-kynurenine + H2O -> 3-hydroxyanthranilate + alanine  (cytosol)
   Genes: KYNU

104. HMR_4227, EC 1.11.1.6
   2 3-hydroxyanthranilate + 4 O2 -> cinnavalininate + 4 H+ + 2 H2O2 + 2 O2-  (cytosol)
   Genes: CAT

105. HMR_4231, EC 4.1.1.45
   2-amino-3-carboxymuconate semialdehyde + H+ -> 2-aminomuconate semialdehyde + CO2  (cytosol)
   Genes: ACMSD
   Evidence: PMID 12140278

106. HMR_4232
   2-aminomuconate semialdehyde <-> H+ + H2O + picolinic acid  (cytosol)
   Evidence: PMID 9291104

107. HMR_4233, EC 1.2.1.32
   2-aminomuconate semialdehyde + H2O + NAD+ -> 2-aminomuconate + 2 H+ + NADH  (cytosol)

108. HMR_4235, EC 1.5.1.-
   2-aminomuconate + H2O + NADPH -> 2-oxoadipate + NADP+ + NH3  (cytosol)

109. HMR_4242, EC 1.3.8.6
   glutaryl-CoA + H+ + ubiquinone -> CO2 + crotonyl-CoA + ubiquinol  (mitochondria)
   Genes: GCDH
   Evidence: PMID 3081514

110. HMR_4243, EC 1.3.8.6
   FAD + glutaryl-CoA + H+ -> CO2 + crotonyl-CoA + FADH2  (mitochondria)
   Genes: GCDH

111. HMR_6708
   1-(1,2,3,4,5-pentahydroxypent-1-yl)-1,2,3,4-tetrahydro-beta-carboline-3-carboxylate + H2O <-> mannose + tryptophan  (cytosol)
   Evidence: PMID 10493906

112. HMR_4214, EC 1.13.11.11, 1.13.11.52
   O2 + tryptophan -> L-formylkynurenine  (cytosol)
   Genes: IDO1 or TDO2
   Evidence: PMID 10564724, 446865, 7514170

113. HMR_4216, EC 3.5.1.49, 3.5.1.9
   H2O + L-formylkynurenine -> formate + H+ + kynurenine  (cytosol)
   Genes: AFMID

114. HMR_4218, EC 3.7.1.3
   H2O + L-formylkynurenine -> alanine + formylanthranilate + H+  (cytosol)
   Genes: KYNU
   Evidence: PMID 11354681, 162555, 17334708, 1772066

115. HMR_4219, EC 3.5.1.9
   formylanthranilate + H2O -> anthranilate + formate + H+  (cytosol)
   Genes: AFMID
   Evidence: PMID 4140137, 4190298

116. HMR_6707, EC 4.1.1.28
   H+ + tryptophan -> CO2 + tryptamine  (cytosol)
   Genes: DDC

117. HMR_6709
   beta-carboline + 2 H2O <-> tryptophan  (cytosol)

118. HMR_6710, EC 2.1.1.-
   beta-carboline + SAM -> H+ + harman + SAH  (cytosol)
   Genes: (PRMT5 and PRMT1) or SETD6 or RRP8 or FBL or TRMT10B or TRMT9B or EMG1 or HEMK2 or NSUN6 or METTL14 or LCMT1 or TRMT13 or PRMT7 or METTL8 or FTSJ3 or LOC100660821 or NSUN3 or PRMT8 or METTL21C or CARM1 or METTL4 or NDUFAF5 or METTL6 or COQ5 or METTL17 or METTL23 or METTL16 or EEF1AKMT2 or EHMT2 or CMTR2 or METTL13 or MRM2 or COMTD1 or PRMT2 or TRMT10C or PRMT9 or METTL2A or TMT1A or TYW3 or TARBP1 or EHMT1 or NSUN7 or MEPCE or MRM1 or KMT5A or EEF1AKMT1 or TFB1M or SMYD2 or METTL18 or METTL15 or TFB2M or TGS1 or BUD23 or MRM3 or METTL21A or NSUN5 or ENSLAFG00000017278 or ALKBH8 or METTL5 or METTL22 or BCDIN3D or PRMT3 or VCPKMT or EEF1AKMT3 or PRMT6 or ETFBKMT or TRMT10A or HEMK1 or LCMT2 or FBLL1 or ENSLAFG00000032309 or TMT1B or FTSJ1
   Evidence: PMID 1528988

119. HMR_6716, EC 1.13.11.52
   5-hydroxy-L-tryptophan + O2 -> 5-hydroxy-N-formylkynurenine  (cytosol)
   Genes: IDO1

120. HMR_6717, EC 3.5.1.9
   5-hydroxy-N-formylkynurenine + H2O -> 5-hydroxykynurenine + formate + H+  (cytosol)
   Genes: AFMID

121. HMR_6718, EC 4.1.1.28
   5-hydroxykynurenine + H+ -> 5-hydroxykynurenamine + CO2  (cytosol)
   Genes: DDC

122. HMR_6719, EC 1.4.3.4
   5-hydroxykynurenamine + O2 -> 4,6-dihydroxyquinoline + H+ + H2O2 + NH3  (cytosol)
   Genes: MAOA or MAOB

123. HMR_6735, EC 2.1.1.6
   salsolinol + SAM -> H+ + SAH + salsoline  (cytosol)
   Genes: LRRC51 or TOMT or COMT
   Evidence: PMID 8891913, 10556560

124. HMR_6736, EC 2.1.1.6
   salsolinol + SAM -> H+ + N-methylsalsolinol + SAH  (cytosol)
   Genes: LRRC51 or TOMT or COMT
   Evidence: PMID 10556560, 8891913

125. HMR_6737, EC 2.1.1.-
   salsolinol + SAM -> (R)-1,2-dimethyl-5,6-dihydroxy-tetrahydroisoquinoline + H+ + SAH  (cytosol)
   Genes: (PRMT5 and PRMT1) or SETD6 or RRP8 or FBL or TRMT10B or TRMT9B or EMG1 or HEMK2 or NSUN6 or METTL14 or LCMT1 or TRMT13 or PRMT7 or METTL8 or FTSJ3 or LOC100660821 or NSUN3 or PRMT8 or METTL21C or CARM1 or METTL4 or NDUFAF5 or METTL6 or COQ5 or METTL17 or METTL23 or METTL16 or EEF1AKMT2 or EHMT2 or CMTR2 or METTL13 or MRM2 or COMTD1 or PRMT2 or TRMT10C or PRMT9 or METTL2A or TMT1A or TYW3 or TARBP1 or EHMT1 or NSUN7 or MEPCE or MRM1 or KMT5A or EEF1AKMT1 or TFB1M or SMYD2 or METTL18 or METTL15 or TFB2M or TGS1 or BUD23 or MRM3 or METTL21A or NSUN5 or ENSLAFG00000017278 or ALKBH8 or METTL5 or METTL22 or BCDIN3D or PRMT3 or VCPKMT or EEF1AKMT3 or PRMT6 or ETFBKMT or TRMT10A or HEMK1 or LCMT2 or FBLL1 or ENSLAFG00000032309 or TMT1B or FTSJ1
   Evidence: PMID 11008878

126. HMR_6739, EC 2.1.1.6
   salsolinol-1-carboxylate + SAM -> H+ + SAH + salsoline-1-carboxylate  (cytosol)
   Genes: LRRC51 or TOMT or COMT
   Evidence: PMID 8891913, 10556560

127. HMR_6740, EC 4.1.1.28
   salsolinol-1-carboxylate -> 1,2-dehydrosalsolinol + CO2 + 2 H+  (cytosol)
   Genes: DDC
   Evidence: PMID 10556560, 8891913

128. HMR_6798, EC 2.4.1.17
   3,5,3-triiodo-L-thyronine-beta-D-glucuronoside + H+ + UDP <-> triiodothyronine + UDP-glucuronate  (cytosol)
   Genes: UGT3A2 or ENSLAFG00000026824 or ENSLAFG00000027547 or ENSLAFG00000028113 or ENSLAFG00000028119 or ENSLAFG00000028691 or ENSLAFG00000028960 or LOC100665991 or LOC100662603 or ENSLAFG00000030587 or ENSLAFG00000030781 or ENSLAFG00000031067 or ENSLAFG00000031087 or ENSLAFG00000031114 or ENSLAFG00000031174
   Evidence: PMID 7263841, 8405382

129. Thyroxine 5'-Deiodinase, EC 1.97.1.10, 1.97.1.11
   3,3-diiodo-L-thyronine + iodide + NADP+ <-> NADPH + triiodothyronine  (cytosol)
   Genes: DIO1 or ENSLAFG00000025940 or ENSLAFG00000028188

130. HMR_6840, EC 1.97.1.10
   3,5-diiodo-L-thyronine + iodide + NADP+ <-> NADPH + triiodothyronine  (cytosol)
   Genes: DIO1 or ENSLAFG00000025940

131. L-Thyroxine Iodohydrolase (Reducing), EC 1.97.1.10
   iodide + NADP+ + triiodothyronine <-> NADPH + thyroxine  (cytosol)
   Genes: DIO1 or ENSLAFG00000025940

132. HMR_6800, EC 2.4.1.17
   3,5,3,5-tetraiodo-L-thyronine-beta-D-glucuronoside + H+ + UDP <-> thyroxine + UDP-glucuronate  (cytosol)
   Genes: UGT3A2 or ENSLAFG00000026824 or ENSLAFG00000027547 or ENSLAFG00000028113 or ENSLAFG00000028119 or ENSLAFG00000028691 or ENSLAFG00000028960 or LOC100665991 or LOC100662603 or ENSLAFG00000030587 or ENSLAFG00000030781 or ENSLAFG00000031067 or ENSLAFG00000031087 or ENSLAFG00000031114 or ENSLAFG00000031174
   Evidence: PMID 7263841, 8405382

133. HMR_6828, EC 2.4.1.17
   3,3-diiodo-L-thyronine + UDP-glucuronate -> 3,3-diiodo-L-thyronine-beta-D-glucuronoside + H+ + UDP  (cytosol)
   Genes: UGT3A2 or ENSLAFG00000026824 or ENSLAFG00000027547 or ENSLAFG00000028113 or ENSLAFG00000028119 or ENSLAFG00000028691 or ENSLAFG00000028960 or LOC100665991 or LOC100662603 or ENSLAFG00000030587 or ENSLAFG00000030781 or ENSLAFG00000031067 or ENSLAFG00000031087 or ENSLAFG00000031114 or ENSLAFG00000031174
   Evidence: PMID 7263841

134. HMR_6836, EC 2.4.1.17
   3,3,5-triiodo-L-thyronine-beta-D-glucuronoside + H+ + UDP <-> reverse triiodthyronine + UDP-glucuronate  (cytosol)
   Genes: UGT3A2 or ENSLAFG00000026824 or ENSLAFG00000027547 or ENSLAFG00000028113 or ENSLAFG00000028119 or ENSLAFG00000028691 or ENSLAFG00000028960 or LOC100665991 or LOC100662603 or ENSLAFG00000030587 or ENSLAFG00000030781 or ENSLAFG00000031067 or ENSLAFG00000031087 or ENSLAFG00000031114 or ENSLAFG00000031174
   Evidence: PMID 1339448, 7263841, 8405382

135. Thyroxine 5'-Deiodinase, EC 1.97.1.10
   3,3-diiodo-L-thyronine + iodide + NADP+ <-> NADPH + reverse triiodthyronine  (cytosol)
   Genes: DIO1 or ENSLAFG00000025940

136. HMR 6838, EC 2.8.2.-
   PAPS + reverse triiodthyronine -> 3,5,3-triiodothyronine-4-sulfate + H+ + PAP  (cytosol)
   Genes: SULT1C2
   Evidence: PMID 10199779, 9463486, 8767510, 11397879, 12039030

137. Steryl-Sulfatase, EC 3.1.6.2
   3,5,3-triiodothyronine-4-sulfate + H2O -> H+ + reverse triiodthyronine + sulfate  (cytosol)
   Genes: ENSLAFG00000015149
   Evidence: PMID 3988241, 8767510, 2765556, 7263841, 11861502

138. HMR_6842, EC 2.4.1.17
   3,5-diiodo-L-thyronine-beta-D-glucuronoside + H+ + UDP <-> 3,5-diiodo-L-thyronine + UDP-glucuronate  (cytosol)
   Genes: UGT3A2 or ENSLAFG00000026824 or ENSLAFG00000027547 or ENSLAFG00000028113 or ENSLAFG00000028119 or ENSLAFG00000028691 or ENSLAFG00000028960 or LOC100665991 or LOC100662603 or ENSLAFG00000030587 or ENSLAFG00000030781 or ENSLAFG00000031067 or ENSLAFG00000031087 or ENSLAFG00000031114 or ENSLAFG00000031174
   Evidence: PMID 3988241, 7263841, 8333863

139. HMR 6844, EC 2.8.2.-
   3,5-diiodo-L-thyronine + PAPS -> 3,5-diiodo-L-thyronine-4-O-sulfate + H+ + PAP  (cytosol)
   Genes: SULT1C2
   Evidence: PMID 10199779, 9463486, 8767510, 11397879, 12039030

140. HMR_6845, EC 3.1.6.2
   3,5-diiodo-L-thyronine-4-O-sulfate + H2O -> 3,5-diiodo-L-thyronine + H+ + sulfate  (cytosol)
   Genes: ENSLAFG00000015149
   Evidence: PMID 3988241, 8767510, 2765556, 7263841, 11861502

141. HMR_6848, EC 1.97.1.10
   3,5-diiodo-L-thyronine + NADPH <-> 3-monoiodo-L-thyronine + iodide + NADP+  (cytosol)
   Genes: DIO1 or ENSLAFG00000025940

142. HMR 6850, EC 2.8.2.-
   3-monoiodo-L-thyronine + PAPS -> 3-monoiodo-L-thyronine-4-O-sulfate + H+ + PAP  (cytosol)
   Genes: SULT1C2
   Evidence: PMID 10199779, 9463486, 8767510, 11397879, 12039030

143. HMR_6851, EC 3.1.6.2
   3-monoiodo-L-thyronine-4-O-sulfate + H2O -> 3-monoiodo-L-thyronine + H+ + sulfate  (cytosol)
   Genes: ENSLAFG00000015149
   Evidence: PMID 3988241, 8767510, 2765556, 7263841, 11861502

144. HMR_6830, EC 2.4.1.17
   3,3-diiodo-L-thyronine + UDP-glucuronate -> 3,3-diiodo-L-thyronine-beta-D-glucuronoside + H+ + UDP  (endoplasmic reticulum)
   Genes: UGT3A2 or ENSLAFG00000026824 or ENSLAFG00000027547 or ENSLAFG00000028113 or ENSLAFG00000028119 or ENSLAFG00000028691 or ENSLAFG00000028960 or LOC100665991 or LOC100662603 or ENSLAFG00000030587 or ENSLAFG00000030781 or ENSLAFG00000031067 or ENSLAFG00000031087 or ENSLAFG00000031114 or ENSLAFG00000031174
   Evidence: PMID 7263841

145. HMR_6843, EC 2.4.1.17
   3,5-diiodo-L-thyronine + UDP-glucuronate -> 3,5-diiodo-L-thyronine-beta-D-glucuronoside + H+ + UDP  (endoplasmic reticulum)
   Genes: UGT3A2 or ENSLAFG00000026824 or ENSLAFG00000027547 or ENSLAFG00000028113 or ENSLAFG00000028119 or ENSLAFG00000028691 or ENSLAFG00000028960 or LOC100665991 or LOC100662603 or ENSLAFG00000030587 or ENSLAFG00000030781 or ENSLAFG00000031067 or ENSLAFG00000031087 or ENSLAFG00000031114 or ENSLAFG00000031174
   Evidence: PMID 3988241, 7263841, 8333863

146. HMR_6849, EC 1.97.1.10
   3,5-diiodo-L-thyronine + NADPH <-> 3-monoiodo-L-thyronine + iodide + NADP+  (endoplasmic reticulum)
   Genes: DIO1 or ENSLAFG00000025940

147. HMR_6827, EC 1.97.1.10, 1.97.1.11
   3,3-diiodo-L-thyronine + iodide + NADP+ <-> NADPH + triiodothyronine  (endoplasmic reticulum)
   Genes: DIO1 or ENSLAFG00000025940 or ENSLAFG00000028188

148. HMR_6799, EC 2.4.1.17
   triiodothyronine + UDP-glucuronate -> 3,5,3-triiodo-L-thyronine-beta-D-glucuronoside + H+ + UDP  (endoplasmic reticulum)
   Genes: UGT3A2 or ENSLAFG00000026824 or ENSLAFG00000027547 or ENSLAFG00000028113 or ENSLAFG00000028119 or ENSLAFG00000028691 or ENSLAFG00000028960 or LOC100665991 or LOC100662603 or ENSLAFG00000030587 or ENSLAFG00000030781 or ENSLAFG00000031067 or ENSLAFG00000031087 or ENSLAFG00000031114 or ENSLAFG00000031174
   Evidence: PMID 7263841, 8405382

149. HMR_6841, EC 1.97.1.10
   3,5-diiodo-L-thyronine + iodide + NADP+ <-> NADPH + triiodothyronine  (endoplasmic reticulum)
   Genes: DIO1 or ENSLAFG00000025940

150. HMR_6855, EC 1.97.1.10
   iodide + NADP+ + triiodothyronine <-> NADPH + thyroxine  (endoplasmic reticulum)
   Genes: DIO1 or ENSLAFG00000025940

151. HMR_6801, EC 2.4.1.17
   thyroxine + UDP-glucuronate -> 3,5,3,5-tetraiodo-L-thyronine-beta-D-glucuronoside + H+ + UDP  (endoplasmic reticulum)
   Genes: UGT3A2 or ENSLAFG00000026824 or ENSLAFG00000027547 or ENSLAFG00000028113 or ENSLAFG00000028119 or ENSLAFG00000028691 or ENSLAFG00000028960 or LOC100665991 or LOC100662603 or ENSLAFG00000030587 or ENSLAFG00000030781 or ENSLAFG00000031067 or ENSLAFG00000031087 or ENSLAFG00000031114 or ENSLAFG00000031174
   Evidence: PMID 7263841, 8405382

152. HMR_6835, EC 1.97.1.10
   3,3-diiodo-L-thyronine + iodide + NADP+ <-> NADPH + reverse triiodthyronine  (endoplasmic reticulum)
   Genes: DIO1 or ENSLAFG00000025940

153. HMR_6837, EC 2.4.1.17
   reverse triiodthyronine + UDP-glucuronate -> 3,3,5-triiodo-L-thyronine-beta-D-glucuronoside + H+ + UDP  (endoplasmic reticulum)
   Genes: UGT3A2 or ENSLAFG00000026824 or ENSLAFG00000027547 or ENSLAFG00000028113 or ENSLAFG00000028119 or ENSLAFG00000028691 or ENSLAFG00000028960 or LOC100665991 or LOC100662603 or ENSLAFG00000030587 or ENSLAFG00000030781 or ENSLAFG00000031067 or ENSLAFG00000031087 or ENSLAFG00000031114 or ENSLAFG00000031174
   Evidence: PMID 1339448, 7263841, 8405382

154. L-Phenylalanine:Oxygen Oxidoreductase (Decarboxylating), EC 1.11.1.7
   O2 + phenylalanine -> 2-phenylacetamide + CO2 + H2O  (cytosol)
   Genes: EPX or PXDN or LPO or PRDX6

155. HMR_8539, EC 1.14.16.1
   O2 + phenylalanine + tetrahydrobiopterin -> 4alpha-hydroxytetrahydrobiopterin + tyrosine  (cytosol)
   Genes: PAH

156. HMR_8794
   ATP + CoA + phenylacetate -> AMP + phenylacetyl-CoA + PPi  (cytosol)

157. HMR_8795
   glutamine + phenylacetyl-CoA -> CoA + phenylacetylglutamine  (cytosol)

158. HMR_8796, EC 2.3.1.13
   glycine + phenylacetyl-CoA -> CoA + H+ + phenylacetylglycine  (cytosol)
   Genes: ENSLAFG00000025895 or ENSLAFG00000028246 or ENSLAFG00000030640

159. HMR_6829, EC 2.8.2.-
   3,3-diiodo-L-thyronine + PAPS -> 3,3-diiodo-L-thyronine-4-O-sulfate + H+ + PAP  (cytosol)
   Genes: NDST1 or HS6ST1 or CHST2 or CHST10 or CHST9 or LOC100662119 or NDST2 or LOC100675403 or SULT1C2 or SULT4A1 or CHST4 or UST or HS2ST1 or CHST8 or LOC100665316 or ENSLAFG00000018291 or LOC100675289 or GAL3ST4 or GAL3ST2 or ENSLAFG00000026992 or GAL3ST3
   Evidence: PMID 10199779, 9463486, 8767510, 11397879, 12039030

160. HMR_6831, EC 3.1.6.2
   3,3-diiodo-L-thyronine-4-O-sulfate + H2O -> 3,3-diiodo-L-thyronine + H+ + sulfate  (cytosol)
   Genes: ENSLAFG00000015149
   Evidence: PMID 8767510, 2765556, 7263841, 11861502, 3988241

Subsystem: Phenylalanine, tyrosine and tryptophan biosynthesis